# Pyruvate metabolism - Pseudomonas lundensis
KEGG pathway plq00620
Organism: Pseudomonas lundensis (Prokaryotes > Bacteria > other Gammaproteobacteria > Pseudomonas)
The steps and any description are KEGG's general ones. This genome's genes are matched to them by orthology.
Class: Metabolism > Carbohydrate metabolism

## C4-dicarboxylic acid cycle, NADP - malic enzyme type (module M00172, partly present)
1) Phosphoenolpyruvate => Oxaloacetate. Orthophosphate + Oxaloacetate <=> H2O + Phosphoenolpyruvate + CO2 (R00345, EC 4.1.1.31). Catalysed by phosphoenolpyruvate carboxylase: AA042_15660.
2) Oxaloacetate <=> (S)-Malate. Reaction R00343. No gene is listed for this step.
3) (S)-Malate <=> Pyruvate + CO2. (S)-Malate + NADP+ <=> Pyruvate + CO2 + NADPH + H+ (R00216, EC 1.1.1.40). Catalysed by malate dehydrogenase (oxaloacetate-decarboxylating)(NADP+): AA042_11960.
4) Pyruvate <=> Phosphoenolpyruvate. Reaction R00206. No gene is listed for this step.

## Further reactions
  Pyruvate + Thiamin diphosphate => 2-(alpha-Hydroxyethyl)thiamine diphosphate. Pyruvate + Thiamin diphosphate <=> 2-(alpha-Hydroxyethyl)thiamine diphosphate + CO2 (R00014, EC 1.2.4.1). Catalysed by pyruvate dehydrogenase E1 component: AA042_12345.
  2-(alpha-Hydroxyethyl)thiamine diphosphate + Enzyme N6-(lipoyl)lysine <=> [Dihydrolipoyllysine-residue acetyltransferase] S-acetyldihydrolipoyllysine + Thiamin diphosphate (R03270, EC 1.2.4.1). Catalysed by pyruvate dehydrogenase E1 component: AA042_12345.
  Enzyme N6-(dihydrolipoyl)lysine <=> Enzyme N6-(lipoyl)lysine. Enzyme N6-(dihydrolipoyl)lysine + NAD+ <=> Enzyme N6-(lipoyl)lysine + NADH + H+ (R07618, EC 1.8.1.4). Catalysed by dihydrolipoyl dehydrogenase: AA042_02280, AA042_01255.
  Pyruvate <=> Phosphoenolpyruvate. ATP + Pyruvate + H2O <=> AMP + Phosphoenolpyruvate + Orthophosphate (R00199, EC 2.7.9.2). Catalysed by pyruvate, water dikinase: AA042_03735.
  Phosphoenolpyruvate => Pyruvate. ATP + Pyruvate <=> ADP + Phosphoenolpyruvate (R00200, EC 2.7.1.40). Catalysed by pyruvate kinase: AA042_16905.
  Acetate <=> Acetyl adenylate. ATP + Acetate <=> Diphosphate + Acetyl adenylate (R00316, EC 6.2.1.1). Catalysed by acetyl-CoA synthetase: AA042_00290, AA042_16460.
  Acetyl adenylate <=> Acetyl-CoA. Acetyl adenylate + CoA <=> AMP + Acetyl-CoA (R00236, EC 6.2.1.1). Catalysed by acetyl-CoA synthetase: AA042_00290, AA042_16460.
  Acetyl-CoA => Acetoacetyl-CoA. 2 Acetyl-CoA <=> CoA + Acetoacetyl-CoA (R00238, EC 2.3.1.9). Catalysed by acetyl-CoA C-acetyltransferase: AA042_00475, AA042_00455, AA042_00280, AA042_19370, AA042_13365, AA042_14065.
  Acetyl-CoA => (S)-Malate. (S)-Malate + CoA <=> Acetyl-CoA + H2O + Glyoxylate (R00472, EC 2.3.3.9). Catalysed by malate synthase: AA042_07980.
  Pyruvate => Oxaloacetate. ATP + Pyruvate + HCO3- <=> ADP + Orthophosphate + Oxaloacetate (R00344, EC 6.4.1.1). Catalysed by pyruvate carboxylase subunit A: AA042_10655; pyruvate carboxylase subunit B: AA042_10660.
  Pyruvate => Acetate. Pyruvate + Ubiquinone + H2O <=> Acetate + Ubiquinol + CO2 (R03145, EC 1.2.5.1). Catalysed by pyruvate dehydrogenase (quinone): AA042_02760.
  Acetate <=> Acetyl-CoA. Succinyl-CoA + Acetate <=> Acetyl-CoA + Succinate (R10343, EC 2.8.3.18). Catalysed by succinyl-CoA:acetate CoA-transferase: AA042_10835.
  Acetyl-CoA => Malonyl-CoA. ATP + Acetyl-CoA + HCO3- <=> ADP + Orthophosphate + Malonyl-CoA (R00742, EC 6.4.1.2). Catalysed by acetyl-CoA carboxylase, biotin carboxylase subunit: AA042_13180; acetyl-CoA carboxylase carboxyl transferase subunit alpha: AA042_15870; acetyl-CoA carboxylase carboxyl transferase subunit beta: AA042_19435; acetyl-CoA carboxylase biotin carboxyl carrier protein: AA042_13185.
  Acetyl-CoA => alpha-Isopropylmalate. alpha-Isopropylmalate + CoA <=> Acetyl-CoA + 3-Methyl-2-oxobutanoic acid + H2O (R01213, EC 2.3.3.13). Catalysed by 2-isopropylmalate synthase: AA042_05260.
  (R)-Lactate => Pyruvate. (R)-Lactate + 2 Ferricytochrome c <=> Pyruvate + 2 Ferrocytochrome c + 2 H+ (R00197, EC 1.1.2.4). Catalysed by D-lactate dehydrogenase (cytochrome): AA042_18940.
  (R)-Lactate => Pyruvate. (R)-Lactate + Acceptor <=> Pyruvate + Reduced acceptor (R00297, EC 1.1.99.6). Catalysed by D-lactate dehydrogenase: AA042_13865.
  (R)-Lactate <=> Pyruvate. (R)-Lactate + NAD+ <=> Pyruvate + NADH + H+ (R00704, EC 1.1.1.28). Catalysed by D-lactate dehydrogenase: AA042_04040.
  Oxaloacetate <=> Phosphoenolpyruvate. ATP + Oxaloacetate <=> ADP + Phosphoenolpyruvate + CO2 (R00341, EC 4.1.1.49). Catalysed by phosphoenolpyruvate carboxykinase (ATP): AA042_11750.
  Phosphoenolpyruvate => Pyruvate. Nucleoside triphosphate + Pyruvate <=> NDP + Phosphoenolpyruvate (R02320, EC 2.7.1.40). Catalysed by pyruvate kinase: AA042_16905.
  (S)-Malate <=> Fumarate. (S)-Malate <=> Fumarate + H2O (R01082, EC 4.2.1.2). Catalysed by fumarate hydratase, class I: AA042_16885; fumarate hydratase, class II: aspA (AA042_14680), AA042_02000.
  (S)-Malate <=> Oxaloacetate. (S)-Malate + FAD <=> Oxaloacetate + FADH2 (R01257, EC 1.1.5.4). Catalysed by malate dehydrogenase (quinone): AA042_19115, AA042_05850.
  (S)-Lactate => Pyruvate. (S)-Lactate + 2 Ferricytochrome c <=> Pyruvate + 2 Ferrocytochrome c + 2 H+ (R00196, EC 1.1.2.3). Catalysed by L-lactate dehydrogenase (cytochrome): lldD (AA042_05170).
  Ethanol <=> Acetaldehyde. Ethanol + NADP+ <=> Acetaldehyde + NADPH + H+ (R00746, EC 1.1.1.2). Catalysed by alcohol dehydrogenase (NADP+): AA042_03425.
  Acetaldehyde <=> Acetyl-CoA. Acetaldehyde + CoA + NAD+ <=> Acetyl-CoA + NADH + H+ (R00228, EC 1.2.1.10). Catalysed by acetaldehyde/propanal dehydrogenase: AA042_19760.
  Acetaldehyde <=> Acetate. Acetaldehyde + NADP+ + H2O <=> Acetate + NADPH + H+ (R00711, EC 1.2.1.-). Catalysed by aldehyde dehydrogenase: AA042_06895.
  Ethanol <=> Acetaldehyde. Ethanol + NAD+ <=> Acetaldehyde + NADH + H+ (R00754, EC 1.1.1.1). Catalysed by S-(hydroxymethyl)glutathione dehydrogenase / alcohol dehydrogenase: AA042_15910; alcohol dehydrogenase: AA042_16880.
  (R)-S-Lactoylglutathione => (R)-Lactate. (R)-S-Lactoylglutathione + H2O <=> Glutathione + (R)-Lactate (R01736, EC 3.1.2.6). Catalysed by hydroxyacylglutathione hydrolase: AA042_17270, AA042_05775.
  (R)-S-Lactoylglutathione <=> Methylglyoxal. (R)-S-Lactoylglutathione <=> Glutathione + Methylglyoxal (R02530, EC 4.4.1.5). Catalysed by lactoylglutathione lyase: AA042_20780.

## Other genes on the map
  AA042_15040: bifunctional glyoxylate/hydroxypyruvate reductase B [K00090; EC 1.1.1.79, 1.1.1.81, 1.1.1.215]
